Folate metabolism in Peptostreptococcus russellii Calf135
Subsystem of AGORA2 Peptostreptococcus russellii Calf135, a genome-scale metabolic model of Peptostreptococcus russellii Calf135, version 2.01. It holds 10 reactions and 5 genes.
Reactions are grouped by the subsystem they have in other AGORA2 strains.

1. dihydrofolate synthase, EC 6.3.2.12
   ATP + Dihydropteroate + L-glutamate => ADP + 7,8-Dihydrofolate + H+ + phosphate  (cytoplasm)
   Genes: BMY82_RS05040 and BMY82_RS05040

2. dihydrofolate reductase, EC 1.5.1.3
   7,8-Dihydrofolate + NADP+ <=> Folate + NADPH  (cytoplasm)
   Genes: BMY82_RS01580

3. Dihydrofolate Reductase, EC 1.5.1.3
   7,8-Dihydrofolate + H+ + NADPH <=> NADP+ + 5,6,7,8-Tetrahydrofolate  (cytoplasm)
   Genes: BMY82_RS01580

4. TetrahydrofolateL-glutamate gamma-ligase (ADP-forming), EC 6.3.2.17
   ATP + L-glutamate + 5,6,7,8-Tetrahydrofolate => ADP + H+ + phosphate + Tetrahydrofolyl-[Glu](2)  (cytoplasm)
   Genes: BMY82_RS05040 and BMY82_RS05040

5. Formate-Tetrahydrofolate Ligase, EC 6.3.2.17
   ATP + Formate + 5,6,7,8-Tetrahydrofolate => 10-Formyltetrahydrofolate + ADP + phosphate  (cytoplasm)
   Genes: BMY82_RS04905

6. Folylpolyglutamate Synthetase (10Fthf), EC 6.3.2.17
   10-Formyltetrahydrofolate + ATP + 4 L-glutamate => 10-formyltetrahydrofolate-[Glu](5) + ADP + 3 H2O + H+ + phosphate  (cytoplasm)
   Genes: BMY82_RS05040 and BMY82_RS05040

7. Methenyltetrahydrofolate Cyclohydrolase, EC 3.5.4.9
   H2O + 5,10-Methenyltetrahydrofolate <=> 10-Formyltetrahydrofolate + H+  (cytoplasm)
   Genes: BMY82_RS04905 or (BMY82_RS04915 and BMY82_RS04915)

8. Formiminotetrahydrofolate Cyclodeaminase (Ec 4.3.1.4), EC 3.2.1.18
   5-Formiminotetrahydrofolate + 2 H+ <=> 5,10-Methenyltetrahydrofolate + Ammonium  (cytoplasm)
   Genes: BMY82_RS04910

9. Methylenetetrahydrofolate Dehydrogenase (NADP), EC 1.5.1.5
   5,10-Methylenetetrahydrofolate + NADP+ <=> 5,10-Methenyltetrahydrofolate + NADPH  (cytoplasm)
   Genes: BMY82_RS04915 and BMY82_RS04915

10. methylenetetrahydrofolate reductase NADPH2, EC 1.5.1.20
   5-Methyltetrahydrofolate + NADP+ <=> 2 H+ + 5,10-Methylenetetrahydrofolate + NADPH  (cytoplasm)

Genes: BMY82_RS01580, BMY82_RS05040, BMY82_RS04910, BMY82_RS04905, BMY82_RS04915